Spliceosome - Trichophyton benhamiae
KEGG pathway abe03040
Organism: Trichophyton benhamiae (Eukaryotes > Fungi > Ascomycetes > Eurotiomycetes)
Projected from a reference pathway through KEGG orthologs, so not all of it need apply to this organism.
Class: Genetic Information Processing > Transcription

[Genes]
- ARB_00469: hypothetical protein [K12811; EC 5.6.2.7]
- ARB_01808: hypothetical protein [K12812; EC 5.6.2.7]
- ARB_07689: hypothetical protein [K12813; EC 5.6.2.6]
- ARB_04458: hypothetical protein [K12815; EC 5.6.2.6]
- ARB_06178: hypothetical protein [K12816]
- ARB_02234: hypothetical protein [K12817]
- ARB_03894: hypothetical protein [K12818; EC 5.6.2.6]
- ARB_07330: hypothetical protein [K12819]
- ARB_03102: hypothetical protein [K12820; EC 5.6.2.6]
- ARB_01084: hypothetical protein [K11086]
- ARB_03345: hypothetical protein [K11093]
- ARB_03194: hypothetical protein [K12821]
- ARB_05225: hypothetical protein [K12823; EC 5.6.2.7]
- ARB_03009: hypothetical protein [K11092]
- ARB_00996: hypothetical protein [K11094]
- ARB_04373: hypothetical protein [K11094]
- ARB_07291: hypothetical protein [K12825]
- ARB_00402: hypothetical protein [K12826]
- ARB_06799: hypothetical protein [K12827]
- ARB_04422: hypothetical protein [K12828]
- ARB_06914: hypothetical protein [K12829]
- ARB_07557: hypothetical protein [K12830]
- ARB_04284: hypothetical protein [K12831]
- ARB_05645: splicing factor 3B [K12832]
- ARB_00253: hypothetical protein [K12836]
- ARB_04434: hypothetical protein [K12837]
- ARB_05351: hypothetical protein [K12839]
- ARB_02685: G-patch DNA repair protein (Drt111), putative [K12840]
- ARB_05506: hypothetical protein [K12842]
- ARB_03397: hypothetical protein [K12622]
- ARB_00969: small nuclear ribonucleoprotein SmF, putative [K12625]
- lsm7 (ARB_01809): U6 snRNP-associated protein Lsm7 [K12626]
- ARB_00091: hypothetical protein [K12843]
- ARB_06499: hypothetical protein [K12662]
- ARB_00461: hypothetical protein [K12844]
- ARB_02998: hypothetical protein [K12845]
- ARB_01052: hypothetical protein [K12847]
- ARB_01920: hypothetical protein [K11984]
- ARB_00071: hypothetical protein [K12848]
- ARB_00757: hypothetical protein [K12849]
- ARB_06395: hypothetical protein [K12852]
- ARB_06512: hypothetical protein [K12854; EC 5.6.2.6]
- ARB_05073: hypothetical protein [K12855]
- ARB_04490: hypothetical protein [K12856]
- ARB_04658: hypothetical protein [K12857]
- ARB_00357: hypothetical protein [K12858; EC 5.6.2.7]
- ARB_03147: hypothetical protein [K12859]
- ARB_03348: hypothetical protein [K10599; EC 2.3.2.27]
- ARB_03882: hypothetical protein [K12860]
- ARB_01231: hypothetical protein [K12861]
- ARB_03154: hypothetical protein [K12862]
- ARB_04884: hypothetical protein [K12863]
- ARB_06115: hypothetical protein [K12864]
- ARB_04219: hypothetical protein [K03283]
- ARB_06404: hypothetical protein [K03283]
- ARB_06885: hypothetical protein [K06063]
- ARB_04371: hypothetical protein [K12867]
- ARB_04308: hypothetical protein [K12868]
- ARB_00462: hypothetical protein [K12869]
- ARB_06634: hypothetical protein [K12870]
- ARB_02006: peptidyl-prolyl cis-trans isomerase [K12733; EC 5.2.1.8]
- ARB_08022: hypothetical protein [K12871]
- ARB_05996: hypothetical protein [K12872]
- ARB_00881: hypothetical protein [K12873]
- ARB_03585: hypothetical protein [K12874]
- ARB_06798: hypothetical protein [K13025; EC 5.6.2.7]
- ARB_00312: transformer-SR ribonucleoprotein, putative [K12876]
- ARB_02825: hypothetical protein [K12877]
- ARB_03584: hypothetical protein [K12878]
- ARB_03987: hypothetical protein [K12879]
- ARB_00436: hypothetical protein [K12880]
- ARB_06670: hypothetical protein [K12881]
- ARB_01710: hypothetical protein [K12881]
- ARB_04290: hypothetical protein [K12882]
